A KEGG organism pathway
Organism: Acetobacter aceti (Prokaryotes > Bacteria > Alphaproteobacteria > Acetobacter)
The steps and any description are KEGG's general ones. This genome's genes are matched to them by orthology.

[Reactions]
L-Aspartate => 4-Phospho-L-aspartate. ATP + L-Aspartate <=> ADP + 4-Phospho-L-aspartate (R00480, EC 2.7.2.4). Catalysed by aspartate kinase: A0U92_05280.
Sulfate => Adenylyl sulfate. ATP + Sulfate <=> Diphosphate + Adenylyl sulfate (R00529, EC 2.7.7.4). Catalysed by bifunctional enzyme CysN/CysC: A0U92_07850; sulfate adenylyltransferase subunit 2: A0U92_07855.
Pyruvate + L-Aspartate 4-semialdehyde => (2S,4S)-4-Hydroxy-2,3,4,5-tetrahydrodipicolinate. L-Aspartate 4-semialdehyde + Pyruvate <=> (2S,4S)-4-Hydroxy-2,3,4,5-tetrahydrodipicolinate + H2O (R10147, EC 4.3.3.7). Catalysed by 4-hydroxy-tetrahydrodipicolinate synthase: A0U92_06870.
(2S,4S)-4-Hydroxy-2,3,4,5-tetrahydrodipicolinate => 2,3,4,5-Tetrahydrodipicolinate. 2,3,4,5-Tetrahydrodipicolinate + NAD+ + H2O <=> (2S,4S)-4-Hydroxy-2,3,4,5-tetrahydrodipicolinate + NADH + H+ (R04198, EC 1.17.1.8). Catalysed by 4-hydroxy-tetrahydrodipicolinate reductase: A0U92_04140.
(2S,4S)-4-Hydroxy-2,3,4,5-tetrahydrodipicolinate => 2,3,4,5-Tetrahydrodipicolinate. 2,3,4,5-Tetrahydrodipicolinate + NADP+ + H2O <=> (2S,4S)-4-Hydroxy-2,3,4,5-tetrahydrodipicolinate + NADPH + H+ (R04199, EC 1.17.1.8). Catalysed by 4-hydroxy-tetrahydrodipicolinate reductase: A0U92_04140.

[Other genes on the map]
A0U92_13405: aspartate-semialdehyde dehydrogenase [K00133; EC 1.2.1.11]

Name of this pathway: Monobactam biosynthesis - Acetobacter aceti
KEGG pathway aace00261
Class: Metabolism > Biosynthesis of other secondary metabolites
